L-isoleucine biosynthesis in Bacillus solimangrovi

Class: Amino-acid biosynthesis. Proteins placed by automatic annotation (unreviewed entries).

Sub-pathway: 2-oxobutanoate from L-threonine
Step 1 of 1: threonine ammonia-lyase (EC 4.3.1.19). Genes: ilvA (BFG57_02165, A0A1E5LFG7)
  L-threonine = 2-oxobutanoate + NH4(+) [RHEA:22108]

Sub-pathway: L-isoleucine from 2-oxobutanoate
Step 1 of 4: acetolactate synthase (EC 2.2.1.6). Genes: BFG57_04725 (A0A1E5LBG3), BFG57_17525 (A0A1E5LD15)
  2 pyruvate + H(+) = (2S)-2-acetolactate + CO2 [RHEA:25249]
Step 2 of 4: ketol-acid reductoisomerase (NADP(+)) (EC 1.1.1.86); ketol-acid reductoisomerase [NAD(P)(+)] (EC 1.1.1.383). Genes: ilvC (BFG57_04730, A0A1E5LBF9)
  (2R)-2,3-dihydroxy-3-methylbutanoate + NADP(+) = (2S)-2-acetolactate + NADPH + H(+) [RHEA:22068]
  (2R,3R)-2,3-dihydroxy-3-methylpentanoate + NADP(+) = (S)-2-ethyl-2-hydroxy-3-oxobutanoate + NADPH + H(+) [RHEA:13493]
Step 3 of 4: dihydroxy-acid dehydratase (EC 4.2.1.9). Genes: ilvD (BFG57_02250, A0A1E5LFH8)
  (2R,3R)-2,3-dihydroxy-3-methylpentanoate = (S)-3-methyl-2-oxopentanoate + H2O [RHEA:27694]
  (2R)-2,3-dihydroxy-3-methylbutanoate = 3-methyl-2-oxobutanoate + H2O [RHEA:24809]
Step 4 of 4: branched-chain-amino-acid transaminase (EC 2.6.1.42). Genes: ilvE (BFG57_17530, A0A1E5LD05)
  L-valine + 2-oxoglutarate = 3-methyl-2-oxobutanoate + L-glutamate [RHEA:24813]
  L-isoleucine + 2-oxoglutarate = (S)-3-methyl-2-oxopentanoate + L-glutamate [RHEA:24801]
  L-leucine + 2-oxoglutarate = 4-methyl-2-oxopentanoate + L-glutamate [RHEA:18321]
